Inorganic Ion Transport and Metabolism in Bacillus badius SGD V 25
Subsystem of EMBL GEMs Bacillus badius SGD V 25, a genome-scale metabolic model of Bacillus badius SGD V 25. It holds 22 reactions and 9 genes.
The model file names no subsystems; reactions are grouped by the subsystem or pathway that their identifiers have in BiGG, VMH, KEGG or MetaCyc, so a group may be only a fragment of its pathway.

1. Chloride transport out via proton antiport (2:1) (periplasm)
   H+ [cytosol] + 2 Chloride [periplasm] -> 2 Chloride [cytosol] + H+ [periplasm]

2. Enterochelin Esterase, EC 3.1.1
   Enterochelin + 3 H2O -> 3 2,3-dihydroxybenzoylserine + 3 H+  (cytosol)

3. FMNH2-dependent monooxygenase (butanesulfonate), EC 1.14.14.5
   Butanesulfonate + Reduced FMN + O2 -> Butanal + FMN + H+ + H2O + Sulfite  (cytosol)

4. Iron (II) transport via ABC system (periplasm)
   ATP [cytosol] + H2O [cytosol] + Fe2+ [periplasm] -> ADP [cytosol] + Fe2+ [cytosol] + H+ [cytosol] + Phosphate [cytosol]
   Genes: B1A98_RS00235

5. Iron (+2) transport in via permease (no H+)
   Fe2+ [periplasm] -> Fe2+ [cytosol]
   Genes: B1A98_RS12305

6. Iron (III) transport via ABC system (periplasm to cytoplasm), EC 3.6.3.30
   ATP [cytosol] + H2O [cytosol] + Fe3+ [periplasm] -> ADP [cytosol] + Fe3+ [cytosol] + H+ [cytosol] + Phosphate [cytosol]
   Genes: B1A98_RS06650 and WP_063384782.1 and B1A98_RS06640

7. Mercury (Hg+2) ABC transporter (periplasm)
   ATP [cytosol] + H2O [cytosol] + Hg2+ [cytosol] -> ADP [cytosol] + H+ [cytosol] + Phosphate [cytosol] + Hg2+ [periplasm]
   Genes: B1A98_RS18770

8. Magnesium (Mg+2) ABC transporter (ubtake, periplasm), EC 3.6.3.2
   ATP [cytosol] + H2O [cytosol] + Magnesium [periplasm] -> ADP [cytosol] + H+ [cytosol] + Magnesium [cytosol] + Phosphate [cytosol]
   Genes: B1A98_RS04665

9. Manganese transport in via permease (no H+)
   Mn2+ [periplasm] -> Mn2+ [cytosol]
   Genes: B1A98_RS12305

10. Molybdate transport via ABC system (periplasm), EC 3.6.3.29
   ATP [cytosol] + H2O [cytosol] + Molybdate [periplasm] -> ADP [cytosol] + H+ [cytosol] + Molybdate [cytosol] + Phosphate [cytosol]
   Genes: modB and modA

11. Ammonia reversible transport (periplasm)
   Ammonium [periplasm] <-> Ammonium [cytosol]
   Genes: none (spontaneous)

12. Nickle (Ni+2) ABC transporter (periplasm), EC 3.6.3.24
   ATP [cytosol] + H2O [cytosol] + Nickel [cytosol] -> ADP [cytosol] + H+ [cytosol] + Phosphate [cytosol] + Nickel [periplasm]
   Genes: B1A98_RS18770

13. Nitrate transport in via nitrite antiport (periplasm)
   Nitrite [cytosol] + Nitrate [periplasm] -> Nitrate [cytosol] + Nitrite [periplasm]

14. Sulfate transport in via proton symport (periplasm to cytoplasm)
   H+ [periplasm] + Sulfate [periplasm] -> H+ [cytosol] + Sulfate [cytosol]

15. Cadmium (Cd+2) ABC transporter (periplasm), EC 3.6.3.46
   ATP [cytosol] + Cadmium [cytosol] + H2O [cytosol] -> ADP [cytosol] + H+ [cytosol] + Phosphate [cytosol] + Cadmium [periplasm]
   Genes: B1A98_RS18770

16. Cadmium (+2) transport in via permease (no H+)
   Cadmium [periplasm] -> Cadmium [cytosol]
   Genes: B1A98_RS12305

17. Cobalt (Co+2) ABC transporter (periplasm)
   ATP [cytosol] + Co2+ [cytosol] + H2O [cytosol] -> ADP [cytosol] + H+ [cytosol] + Phosphate [cytosol] + Co2+ [periplasm]
   Genes: B1A98_RS18770

18. Cobalt transport in via permease (no H+)
   Co2+ [periplasm] -> Co2+ [cytosol]
   Genes: B1A98_RS12305

19. Copper (Cu+2) ABC transporter (periplasm), EC 3.6.3.4
   ATP [cytosol] + Cu2+ [cytosol] + H2O [cytosol] -> ADP [cytosol] + H+ [cytosol] + Phosphate [cytosol] + Cu2+ [periplasm]
   Genes: B1A98_RS18770

20. Copper transport in via permease (no H+)
   Cu2+ [periplasm] -> Cu2+ [cytosol]
   Genes: B1A98_RS12305

21. Zinc (Zn+2) ABC transporter, efflux (periplasm), EC 3.6.3.5
   ATP [cytosol] + H2O [cytosol] + Zinc [cytosol] -> ADP [cytosol] + H+ [cytosol] + Phosphate [cytosol] + Zinc [periplasm]
   Genes: B1A98_RS18770

22. Zinc transport in via permease (no H+)
   Zinc [periplasm] -> Zinc [cytosol]
   Genes: B1A98_RS12305